A KEGG organism pathway
Organism: Sphingomonas taxi (Prokaryotes > Bacteria > Alphaproteobacteria > Sphingomonas)
Derived from the reference map by orthology, which does not show that the pathway is active here.

## Reaction sequence 1
(1) Pyruvate => (S)-2-Acetolactate. (S)-2-Acetolactate + CO2 <=> 2 Pyruvate (R00226, EC 2.2.1.6). Catalysed by acetolactate synthase I/II/III large subunit: MC45_05695, MC45_08630; acetolactate synthase I/III small subunit: MC45_08635.
(2) (S)-2-Acetolactate <=> 3-Hydroxy-3-methyl-2-oxobutanoic acid (R05071, EC 1.1.1.86). Catalysed by ketol-acid reductoisomerase: MC45_08640.
(3) 3-Hydroxy-3-methyl-2-oxobutanoic acid <=> (R)-2,3-Dihydroxy-3-methylbutanoate. (R)-2,3-Dihydroxy-3-methylbutanoate + NADP+ <=> 3-Hydroxy-3-methyl-2-oxobutanoic acid + NADPH + H+ (R04440, EC 1.1.1.86). Catalysed by ketol-acid reductoisomerase: MC45_08640.
* Alternative to steps 2-3: (S)-2-Acetolactate => (R)-2,3-Dihydroxy-3-methylbutanoate. (R)-2,3-Dihydroxy-3-methylbutanoate + NADP+ <=> (S)-2-Acetolactate + NADPH + H+ (R04439, EC 1.1.1.86). Catalysed by ketol-acid reductoisomerase: MC45_08640.
(4) (R)-2,3-Dihydroxy-3-methylbutanoate => 3-Methyl-2-oxobutanoic acid. (R)-2,3-Dihydroxy-3-methylbutanoate <=> 3-Methyl-2-oxobutanoic acid + H2O (R04441, EC 4.2.1.9). Catalysed by dihydroxy-acid dehydratase: MC45_02815.
(5) 3-Methyl-2-oxobutanoic acid => L-Valine. L-Valine + 2-Oxoglutarate <=> 3-Methyl-2-oxobutanoic acid + L-Glutamate (R01214, EC 2.6.1.42). Catalysed by branched-chain amino acid aminotransferase: MC45_01955.
(6) New starting compound: 2-Oxobutanoate => (S)-2-Aceto-2-hydroxybutanoate. Pyruvate + 2-Oxobutanoate <=> (S)-2-Aceto-2-hydroxybutanoate + CO2 (R08648, EC 2.2.1.6). Catalysed by acetolactate synthase I/II/III large subunit: MC45_05695, MC45_08630; acetolactate synthase I/III small subunit: MC45_08635.
(7) (S)-2-Aceto-2-hydroxybutanoate <=> (R)-3-Hydroxy-3-methyl-2-oxopentanoate (R05069, EC 1.1.1.86). Catalysed by ketol-acid reductoisomerase: MC45_08640.
(8) (R)-3-Hydroxy-3-methyl-2-oxopentanoate <=> (R)-2,3-Dihydroxy-3-methylpentanoate. (R)-2,3-Dihydroxy-3-methylpentanoate + NADP+ <=> (R)-3-Hydroxy-3-methyl-2-oxopentanoate + NADPH + H+ (R05068, EC 1.1.1.86). Catalysed by ketol-acid reductoisomerase: MC45_08640.
(9) (R)-2,3-Dihydroxy-3-methylpentanoate => (S)-3-Methyl-2-oxopentanoic acid. (R)-2,3-Dihydroxy-3-methylpentanoate <=> (S)-3-Methyl-2-oxopentanoic acid + H2O (R05070, EC 4.2.1.9). Catalysed by dihydroxy-acid dehydratase: MC45_02815.
(10) (S)-3-Methyl-2-oxopentanoic acid => L-Isoleucine. L-Isoleucine + 2-Oxoglutarate <=> (S)-3-Methyl-2-oxopentanoic acid + L-Glutamate (R02199, EC 2.6.1.42). Catalysed by branched-chain amino acid aminotransferase: MC45_01955.

## Reaction sequence 2
(1) 3-Methyl-2-oxobutanoic acid + Acetyl-CoA => alpha-Isopropylmalate. alpha-Isopropylmalate + CoA <=> Acetyl-CoA + 3-Methyl-2-oxobutanoic acid + H2O (R01213, EC 2.3.3.13). Catalysed by 2-isopropylmalate synthase: MC45_08655.
(2) alpha-Isopropylmalate <=> (2R,3S)-3-Isopropylmalate. alpha-Isopropylmalate <=> 2-Isopropylmaleate + H2O (R03968, EC 4.2.1.33). Catalysed by 3-isopropylmalate/(R)-2-methylmalate dehydratase large subunit: MC45_10610; 3-isopropylmalate/(R)-2-methylmalate dehydratase small subunit: MC45_10605. Then: (2R,3S)-3-Isopropylmalate <=> 2-Isopropylmaleate + H2O (R04001, EC 4.2.1.33). Catalysed by 3-isopropylmalate/(R)-2-methylmalate dehydratase large subunit: MC45_10610; 3-isopropylmalate/(R)-2-methylmalate dehydratase small subunit: MC45_10605.
(3) (2R,3S)-3-Isopropylmalate => 4-Methyl-2-oxopentanoate. (2R,3S)-3-Isopropylmalate + NAD+ <=> (2S)-2-Isopropyl-3-oxosuccinate + NADH + H+ (R04426, EC 1.1.1.85). Catalysed by 3-isopropylmalate dehydrogenase: MC45_10025. Then: 4-Methyl-2-oxopentanoate + CO2 <=> (2S)-2-Isopropyl-3-oxosuccinate (R01652). Non-enzymatic.

## Reaction sequence 3 (genes listed for only part of it)
(1) Pyruvate => (R)-2-Methylmalate. Reaction R07399. No gene is listed for this step.
(2) (R)-2-Methylmalate => 2-Methylmaleate. (R)-2-Methylmalate <=> 2-Methylmaleate + H2O (R03896, EC 4.2.1.35). Catalysed by 3-isopropylmalate/(R)-2-methylmalate dehydratase large subunit: MC45_10610; 3-isopropylmalate/(R)-2-methylmalate dehydratase small subunit: MC45_10605.
(3) 2-Methylmaleate => D-erythro-3-Methylmalate. 2-Methylmaleate + H2O <=> D-erythro-3-Methylmalate (R03898, EC 4.2.1.35). Catalysed by 3-isopropylmalate/(R)-2-methylmalate dehydratase large subunit: MC45_10610; 3-isopropylmalate/(R)-2-methylmalate dehydratase small subunit: MC45_10605.
(4) D-erythro-3-Methylmalate => 2-Oxobutanoate. 2-Oxobutanoate + CO2 + NADH + H+ <=> D-erythro-3-Methylmalate + NAD+ (R00994, EC 1.1.1.85). Catalysed by 3-isopropylmalate dehydrogenase: MC45_10025.

## Further reactions
* L-Threonine => 2-Oxobutanoate. L-Threonine <=> 2-Oxobutanoate + Ammonia (R00996, EC 4.3.1.19). Catalysed by threonine dehydratase: MC45_03730, MC45_11370.
* 3-Methyl-2-oxobutanoic acid => L-Valine. L-Valine + H2O + NAD+ <=> 3-Methyl-2-oxobutanoic acid + Ammonia + NADH + H+ (R01434, EC 1.4.1.9). Catalysed by leucine dehydrogenase: MC45_03925.
* (S)-3-Methyl-2-oxopentanoic acid => L-Isoleucine. L-Isoleucine + NAD+ + H2O <=> (S)-3-Methyl-2-oxopentanoic acid + Ammonia + NADH + H+ (R02196, EC 1.4.1.9). Catalysed by leucine dehydrogenase: MC45_03925.
* L-Leucine <=> 4-Methyl-2-oxopentanoate. L-Leucine + H2O + NAD+ <=> 4-Methyl-2-oxopentanoate + Ammonia + NADH + H+ (R01088, EC 1.4.1.9). Catalysed by leucine dehydrogenase: MC45_03925.
* L-Leucine <=> 4-Methyl-2-oxopentanoate. L-Leucine + 2-Oxoglutarate <=> 4-Methyl-2-oxopentanoate + L-Glutamate (R01090, EC 2.6.1.42). Catalysed by branched-chain amino acid aminotransferase: MC45_01955.

## Compounds on the reference map, across all species
Pyruvate; Acetyl-CoA; 2-Oxobutanoate; L-Leucine; 3-Methyl-2-oxobutanoic acid; L-Valine; L-Threonine; 4-Methyl-2-oxopentanoate; L-Isoleucine; (S)-3-Methyl-2-oxopentanoic acid; 2-Methylmaleate; alpha-Isopropylmalate; (R)-2-Methylmalate; 2-Isopropylmaleate; 3-Hydroxy-3-methyl-2-oxobutanoic acid; (2S)-2-Isopropyl-3-oxosuccinate; (R)-2,3-Dihydroxy-3-methylbutanoate; (2R,3S)-3-Isopropylmalate; (S)-2-Aceto-2-hydroxybutanoate; (R)-2,3-Dihydroxy-3-methylpentanoate; (S)-2-Acetolactate; D-erythro-3-Methylmalate; (R)-3-Hydroxy-3-methyl-2-oxopentanoate

Name of this pathway: Valine, leucine and isoleucine biosynthesis - Sphingomonas taxi
KEGG pathway stax00290
Class: Metabolism > Amino acid metabolism

## Modules complete in this genome
* Valine/isoleucine biosynthesis, pyruvate => valine / 2-oxobutanoate => isoleucine (M00019)
* Isoleucine biosynthesis, threonine => 2-oxobutanoate => isoleucine (M00570)
* Leucine biosynthesis, 2-oxoisovalerate => 2-oxoisocaproate (M00432)

## Related pathways
* Glycine, serine and threonine metabolism; Valine, leucine and isoleucine degradation; Pyruvate metabolism
